LOC106305621 targets
Brassica oleracea, PlantRegMap

Product: ethylene-responsive transcription factor ERF087-like
Method: promoter motif matches that lie in conserved elements or pass the FunTFBS conservation filter

Targets with a functional binding site (FunTFBS) (550):
LOC106325000, LOC106300593, LOC106334935, LOC106332233, LOC106299363, LOC106330475, LOC106334249, LOC106319663, LOC106325253, LOC106305633, LOC106294982, LOC106311809, LOC106312637, LOC106309307, LOC106315213, LOC106302098, LOC106324257, LOC106323594, LOC106292822, LOC106313187, LOC106305142, LOC106312300, LOC106310090, LOC106311842, LOC106327108,
LOC106343642, LOC106331621, LOC106336220, LOC106297911, LOC106312958, LOC106317977, LOC106334300, LOC106294543, LOC106299116, LOC106330692, LOC106341838, LOC106292456, LOC106292591, LOC106313962, LOC106321863, LOC106344828, LOC106318897, LOC106318714, LOC106344515, LOC106317210, LOC106299479, LOC106298695, LOC106293973, LOC106321020, LOC106338802,
LOC106293076, LOC106310024, LOC106325255, LOC106294774, LOC106312037, LOC106310546, LOC106343657, LOC106341802, LOC106329068, LOC106317288, LOC106318681, LOC106317730, LOC106340177, LOC106303601, LOC106337901, LOC106324745, LOC106311696, LOC106343719, LOC106327465, LOC106296902, LOC106334841, LOC106325337, LOC106303148, LOC106304909, LOC106296425,
LOC106298194, LOC106322694, LOC106295708, LOC106339640, LOC106315180, LOC106336302, LOC106304708, LOC106324333, LOC106322614, LOC106332818, LOC106295880, LOC106303207, LOC106306371, LOC106312622, LOC106307095, LOC106340542, LOC106325211, LOC106301344, LOC106311840, LOC106305885, LOC106297356, LOC106312123, LOC106327564, LOC106339849, LOC106332844,
LOC106334348, LOC106316069, LOC106301639, LOC106309311, LOC106292647, LOC106328097, LOC106299938, LOC106319046, LOC106344980, LOC106299001, LOC106311250, LOC106324773, LOC106300465, LOC106307525, LOC106340203, LOC106319647, TRNAE-CUC, LOC106336499, LOC106296624, LOC106294593, LOC106320247, LOC106334529, LOC106301528, LOC106309496, LOC106304077,
LOC106316564, LOC106302232, LOC106334898, LOC106332254, LOC106331487, LOC106299770, LOC106306951, LOC106298286, LOC106327368, LOC106342724, TRNAD-GUC, LOC106328162, LOC106301840, LOC106300185, LOC106331490, LOC106335486, LOC106301253, LOC106304266, LOC106296399, LOC106337391, LOC106307302, LOC106309466, LOC106321310, LOC106320083, LOC106305195,
LOC106311085, LOC106296246, LOC106295172, LOC106340431, LOC106311062, LOC106321545, LOC106324742, LOC106316115, LOC106303060, LOC106339587, LOC106318550, LOC106298552, LOC106322473, LOC106295123, LOC106313458, LOC106343252, TRNAS-UGA, LOC106342236, LOC106301914, LOC106297686, LOC106293846, LOC106329297, LOC106342745, LOC106328530, LOC106333337,
LOC106304768, LOC106318189, LOC106295128, LOC106300540, LOC106294637, LOC106334516, LOC106304301, LOC106312927, LOC106317818, LOC106336281, LOC106303261, LOC106312942, LOC106335184, LOC106298053, LOC106341096, LOC106295007, LOC106322635, LOC106310089, LOC106345011, LOC106328682, LOC106300377, LOC106315918, LOC106303826, LOC106312414, LOC106319848,
LOC106300761, LOC106292754, LOC106332149, LOC106339712, LOC106296355, LOC106336913, LOC106339967, LOC106329089, LOC106306101, LOC106322644, LOC106308708, LOC106343248, LOC106327490, LOC106327186, LOC106327952, LOC106317394, LOC106337877, LOC106327328, LOC106331985, LOC106326943, LOC106340207, LOC106311926, LOC106312353, TRNAG-GCC, LOC106330960,
LOC106315859, LOC106303677, LOC106343686, LOC106314256, LOC106320910, LOC106315977, LOC106334014, LOC106327335, LOC106318537, LOC106323413, LOC106318549, LOC106318314, LOC106332180, LOC106293502, LOC106326509, LOC106343464, LOC106294440, LOC106305535, LOC106325011, LOC106334189, LOC106300224, LOC106321272, LOC106297705, LOC106326301, LOC106336720,
LOC106323775, LOC106295912, LOC106293941, LOC106294970, LOC106328460, LOC106341260, LOC106336876, LOC106298773, LOC106312453, LOC106328250, LOC106333282, LOC106298856, LOC106335304, LOC106297892, LOC106316092, LOC106297707, LOC106324370, LOC106326908, TRNAS-CGA, LOC106312686, LOC106299335, LOC106311994, LOC106343817, LOC106335692, LOC106292965,
LOC106298751, LOC106344187, TRNAM-CAU, LOC106293104, LOC106312817, LOC106330543, LOC106301231, LOC106293015, LOC106328421, LOC106297405, LOC106312404, LOC106328774, LOC106343698, LOC106324923, TRNAK-UUU, LOC106306808, LOC106328945, LOC106304190, LOC106303862, LOC106307215, LOC106329381, LOC106318904, LOC106301572, LOC106306913, LOC106294513,
LOC106315242, LOC106321234, LOC106309214, LOC106293368, LOC106311768, LOC106302979, LOC106317978, LOC106344407, LOC106328543, LOC106293031, LOC106341861, LOC106339921, LOC106296682, LOC106330262, LOC106295875, LOC106344026, LOC106327341, LOC106343976, LOC106323060, LOC106308143, LOC106338190, LOC106301624, LOC106307751, LOC106312880, LOC106342029,
LOC106312301, LOC106332173, LOC106313809, LOC106312727, LOC106315890, LOC106316182, LOC106308110, LOC106309899, LOC106318962, LOC106326283, LOC106330568, LOC106305898, LOC106319036, LOC106307759, LOC106336404, LOC106326961, LOC106299924, LOC106298665, LOC106338415, LOC106336506, LOC106341180, LOC106343849, LOC106331629, LOC106320844, LOC106317246,
LOC106305866, LOC106328283, LOC106344021, LOC106317183, LOC106310994, LOC106304970, LOC106342796, LOC106306720, LOC106312251, LOC106340150, LOC106308313, LOC106314057, LOC106333696, LOC106293590, LOC106335067, LOC106329367, LOC106336791, LOC106294441, LOC106316208, LOC106296132, LOC106330807, LOC106342531, LOC106308320, LOC106343617, LOC106327025,
LOC106293105, LOC106344838, LOC106329240, LOC106313064, LOC106333744, LOC106297331, LOC106301656, LOC106331736, LOC106314073, LOC106319515, LOC106305769, LOC106294429, LOC106312264, LOC106308988, LOC106313740, LOC106320372, LOC106294541, LOC106328995, LOC106300454, LOC106331230, LOC106328432, LOC106295391, LOC106329013, LOC106327280, LOC106335825,
LOC106342091, LOC106297867, LOC106313196, LOC106294966, LOC106295224, LOC106329483, LOC106322918, LOC106309814, LOC106320147, LOC106339284, LOC106339394, LOC106311880, LOC106303450, LOC106341131, LOC106305172, LOC106321233, LOC106312923, LOC106295009, LOC106301300, LOC106320864, LOC106296761, LOC106334803, LOC106296901, LOC106323777, LOC106296548,
LOC106337790, LOC106321224, LOC106309825, LOC106303222, LOC106313381, LOC106343666, LOC106331917, LOC106295218, LOC106308325, LOC106323738, LOC106307696, LOC106295510, LOC106309920, LOC106305548, LOC106327631, LOC106299595, LOC106307503, LOC106295374, LOC106313742, TRNAG-CCC, LOC106331966, LOC106309244, LOC106312635, LOC106336179, LOC106303210,
LOC106327636, LOC106312579, LOC106300303, LOC106320082, LOC106299217, LOC106315821, LOC106311261, LOC106307690, LOC106313071, LOC106300525, LOC106336877, LOC106307688, LOC106301425, LOC106329176, LOC106332820, LOC106299784, LOC106304583, LOC106327063, LOC106338640, LOC106340298, LOC106318867, LOC106300979, LOC106332858, LOC106300338, LOC106326668,
LOC106310191, LOC106295006, TRNAI-UAU, LOC106295058, LOC106343921, LOC106319730, LOC106339465, LOC106300239, LOC106331152, LOC106318429, LOC106330191, LOC106337638, LOC106306125, LOC106342648, LOC106344150, LOC106293725, LOC106320527, LOC106311613, LOC106303875, LOC106302084, LOC106337324, LOC106315878, LOC106292898, LOC106303037, LOC106328080,
LOC106329575, LOC106316205, LOC106300326, LOC106336410, LOC106328305, LOC106309353, LOC106328693, LOC106335351, LOC106310145, LOC106293414, LOC106302011, LOC106313141, LOC106324278, LOC106325859, LOC106314765, LOC106328404, LOC106311769, LOC106295857, LOC106294566, TRNAN-GUU, LOC106326938, LOC106334138, LOC106343002, LOC106318319, LOC106316929,
LOC106325680, LOC106311481, LOC106341274, LOC106339791, LOC106327169, LOC106313114, LOC106341865, LOC106305192, LOC106305915, LOC106343848, LOC106292867, LOC106325138, LOC106337808, LOC106317213, LOC106301916, LOC106298525, LOC106337272, LOC106333959, LOC106302226, LOC106338987, LOC106307993, LOC106312261, LOC106337674, LOC106317008, LOC106296831

Targets with a motif in a conserved element (1506):
LOC106292167, LOC106292196, LOC106292235, LOC106292258, LOC106292347, LOC106292369, LOC106292433, LOC106292445, LOC106292473, LOC106292478, LOC106292510, LOC106292528, LOC106292543, LOC106292564, LOC106292596, LOC106292629, LOC106292645, LOC106292648, LOC106292781, LOC106292791, LOC106292795, LOC106292807, LOC106292819, LOC106292844, LOC106292856,
LOC106292858, LOC106292885, LOC106292964, LOC106292968, LOC106293034, LOC106293046, LOC106293072, LOC106293158, LOC106293409, LOC106293411, LOC106293485, LOC106293488, LOC106293522, LOC106293528, LOC106293648, LOC106293696, LOC106293793, LOC106293810, LOC106293833, LOC106293864, LOC106293891, LOC106293902, LOC106293924, LOC106293938, LOC106294098,
LOC106294180, LOC106294334, LOC106294352, LOC106294422, LOC106294473, LOC106294514, LOC106294520, LOC106294545, LOC106294587, LOC106294617, LOC106294620, LOC106294657, LOC106294698, LOC106294753, LOC106294765, LOC106294768, LOC106294776, LOC106294789, LOC106294805, LOC106294833, LOC106294870, LOC106294927, LOC106294928, LOC106294958, LOC106294980,
LOC106295056, LOC106295072, LOC106295138, LOC106295144, LOC106295147, LOC106295160, LOC106295181, LOC106295195, LOC106295197, LOC106295234, LOC106295262, LOC106295356, LOC106295357, LOC106295381, LOC106295382, LOC106295387, LOC106295441, LOC106295464, LOC106295470, LOC106295493, LOC106295513, LOC106295520, LOC106295712, LOC106295725, LOC106295763,
LOC106295773, LOC106295791, LOC106295793, LOC106295826, LOC106295849, LOC106295861, LOC106295870, LOC106295905, LOC106295907, LOC106295918, LOC106295971, LOC106295994, LOC106296069, LOC106296070, LOC106296077, LOC106296102, LOC106296167, LOC106296178, LOC106296268, LOC106296283, LOC106296315, LOC106296318, LOC106296324, LOC106296344, LOC106296357,
LOC106296412, LOC106296415, LOC106296434, LOC106296443, LOC106296463, LOC106296489, LOC106296494, LOC106296508, LOC106296522, LOC106296528, LOC106296552, LOC106296556, LOC106296562, LOC106296580, LOC106296631, LOC106296662, LOC106296663, LOC106296688, LOC106296691, LOC106296729, LOC106296775, LOC106296843, LOC106296850, LOC106296856, LOC106296881,
LOC106296908, LOC106296911, LOC106296930, LOC106296934, LOC106296961, LOC106297003, LOC106297010, LOC106297012, LOC106297036, LOC106297217, LOC106297333, LOC106297411, LOC106297545, LOC106297660, LOC106297682, LOC106297702, LOC106297717, LOC106297753, LOC106297766, LOC106297767, LOC106297780, LOC106297898, LOC106297903, LOC106297908, LOC106297928,
LOC106298099, LOC106298151, LOC106298178, LOC106298204, LOC106298206, LOC106298228, LOC106298274, LOC106298298, LOC106298356, LOC106298359, LOC106298372, LOC106298407, LOC106298459, LOC106298469, LOC106298477, LOC106298480, LOC106298537, LOC106298553, LOC106298566, LOC106298573, LOC106298579, LOC106298585, LOC106298587, LOC106298644, LOC106298674,
LOC106298730, LOC106298841, LOC106298855, LOC106298874, LOC106298955, LOC106298967, LOC106299042, LOC106299136, LOC106299164, LOC106299267, LOC106299329, LOC106299506, LOC106299530, LOC106299577, LOC106299643, LOC106299666, LOC106299755, LOC106299758, LOC106299821, LOC106299848, LOC106299853, LOC106299884, LOC106299887, LOC106299905, LOC106299916,
LOC106299917, LOC106299952, LOC106299969, LOC106299997, LOC106300014, LOC106300023, LOC106300029, LOC106300037, LOC106300063, LOC106300080, LOC106300094, LOC106300096, LOC106300117, LOC106300121, LOC106300150, LOC106300164, LOC106300179, LOC106300216, LOC106300217, LOC106300230, LOC106300241, LOC106300277, LOC106300320, LOC106300361, LOC106300362,
LOC106300448, LOC106300453, LOC106300455, LOC106300497, LOC106300506, LOC106300507, LOC106300523, LOC106300544, LOC106300580, LOC106300586, LOC106300609, LOC106300709, LOC106300724, LOC106300739, LOC106300740, LOC106300942, LOC106300953, LOC106300989, LOC106301136, LOC106301143, LOC106301149, LOC106301161, LOC106301166, LOC106301241, LOC106301281,
LOC106301334, LOC106301342, LOC106301349, LOC106301435, LOC106301451, LOC106301458, LOC106301467, LOC106301508, LOC106301565, LOC106301609, LOC106301613, LOC106301743, LOC106301790, LOC106301876, LOC106301903, LOC106301971, LOC106301975, LOC106301978, LOC106301991, LOC106302016, LOC106302029, LOC106302055, LOC106302101, LOC106302107, LOC106302317,
LOC106302318, LOC106302392, LOC106302488, LOC106302538, LOC106302727, LOC106302748, LOC106302871, LOC106302878, LOC106302914, LOC106303258, LOC106303268, LOC106303273, LOC106303279, LOC106303302, LOC106303325, LOC106303344, LOC106303385, LOC106303423, LOC106303473, LOC106303492, LOC106303506, LOC106303556, LOC106303565, LOC106303637, LOC106303644,
LOC106303705, LOC106303730, LOC106303779, LOC106303783, LOC106303863, LOC106303921, LOC106303976, LOC106303995, LOC106304032, LOC106304035, LOC106304039, LOC106304060, LOC106304079, LOC106304114, LOC106304151, LOC106304186, LOC106304220, LOC106304231, LOC106304271, LOC106304611, LOC106304641, LOC106304824, LOC106304854, LOC106304861, LOC106304924,
LOC106304932, LOC106304957, LOC106304961, LOC106305030, LOC106305110, LOC106305152, LOC106305156, LOC106305329, LOC106305341, LOC106305397, LOC106305424, LOC106305626, LOC106305641, LOC106305643, LOC106305706, LOC106305771, LOC106305786, LOC106305790, LOC106305798, LOC106305874, LOC106305901, LOC106305902, LOC106305912, LOC106305930, LOC106306027,
LOC106306050, LOC106306064, LOC106306065, LOC106306149, LOC106306170, LOC106306208, LOC106306213, LOC106306215, LOC106306216, LOC106306217, LOC106306321, LOC106306358, LOC106306364, LOC106306389, LOC106306455, LOC106306458, LOC106306481, LOC106306485, LOC106306588, LOC106306590, LOC106306595, LOC106306605, LOC106306626, LOC106306629, LOC106306713,
LOC106306728, LOC106306730, LOC106306759, LOC106306785, LOC106306804, LOC106306809, LOC106306854, LOC106306867, LOC106306953, LOC106306955, LOC106306975, LOC106307005, LOC106307035, LOC106307039, LOC106307041, LOC106307042, LOC106307090, LOC106307127, LOC106307166, LOC106307191, LOC106307218, LOC106307222, LOC106307391, LOC106307410, LOC106307433,
LOC106307463, LOC106307468, LOC106307490, LOC106307491, LOC106307505, LOC106307523, LOC106307554, LOC106307592, LOC106307604, LOC106307612, LOC106307619, LOC106307643, LOC106307653, LOC106307686, LOC106307756, LOC106307790, LOC106307847, LOC106307865, LOC106307871, LOC106307883, LOC106307907, LOC106307948, LOC106307957, LOC106308011, LOC106308077,
LOC106308082, LOC106308083, LOC106308108, LOC106308122, LOC106308128, LOC106308247, LOC106308346, LOC106308348, LOC106308378, LOC106308420, LOC106308424, LOC106308427, LOC106308436, LOC106308480, LOC106308513, LOC106308516, LOC106308548, LOC106308572, LOC106308618, LOC106308619, LOC106308701, LOC106308728, LOC106308753, LOC106308767, LOC106308777,
LOC106308811, LOC106308911, LOC106309071, LOC106309120, LOC106309179, LOC106309187, LOC106309237, LOC106309284, LOC106309386, LOC106309476, LOC106309544, LOC106309562, LOC106309603, LOC106309627, LOC106309635, LOC106309639, LOC106309659, LOC106309667, LOC106309669, LOC106309671, LOC106309680, LOC106309756, LOC106309767, LOC106309783, LOC106309792,
LOC106309809, LOC106309852, LOC106309856, LOC106309936, LOC106309939, LOC106309992, LOC106310003, LOC106310059, LOC106310066, LOC106310068, LOC106310071, LOC106310074, LOC106310109, LOC106310126, LOC106310169, LOC106310185, LOC106310278, LOC106310350, LOC106310364, LOC106310384, LOC106310439, LOC106310523, LOC106310558, LOC106310667, LOC106310679,
LOC106310705, LOC106310707, LOC106310713, LOC106310776, LOC106310782, LOC106310790, LOC106310840, LOC106310856, LOC106310869, LOC106311006, LOC106311041, LOC106311188, LOC106311217, LOC106311244, LOC106311286, LOC106311352, LOC106311364, LOC106311378, LOC106311411, LOC106311412, LOC106311447, LOC106311465, LOC106311496, LOC106311500, LOC106311547,
LOC106311554, LOC106311565, LOC106311567, LOC106311606, LOC106311642, LOC106311654, LOC106311656, LOC106311691, LOC106311692, LOC106311702, LOC106311715, LOC106311723, LOC106311741, LOC106311764, LOC106311794, LOC106311906, LOC106311907, LOC106311933, LOC106311936, LOC106311941, LOC106311943, LOC106311974, LOC106311992, LOC106311993, LOC106312077,
LOC106312110, LOC106312136, LOC106312137, LOC106312152, LOC106312191, LOC106312201, LOC106312249, LOC106312262, LOC106312263, LOC106312292, LOC106312325, LOC106312354, LOC106312372, LOC106312375, LOC106312377, LOC106312378, LOC106312413, LOC106312423, LOC106312441, LOC106312460, LOC106312465, LOC106312503, LOC106312536, LOC106312543, LOC106312581,
LOC106312599, LOC106312615, LOC106312655, LOC106312656, LOC106312657, LOC106312702, LOC106312721, LOC106312809, LOC106312971, LOC106313008, LOC106313022, LOC106313083, LOC106313108, LOC106313147, LOC106313162, LOC106313165, LOC106313168, LOC106313188, LOC106313229, LOC106313258, LOC106313264, LOC106313267, LOC106313297, LOC106313307, LOC106313324,
LOC106313385, LOC106313392, LOC106313420, LOC106313424, LOC106313426, LOC106313489, LOC106313521, LOC106313547, LOC106313601, LOC106313610, LOC106313664, LOC106313669, LOC106313673, LOC106313700, LOC106313746, LOC106313756, LOC106313759, LOC106313842, LOC106313887, LOC106313933, LOC106313960, LOC106313971, LOC106313975, LOC106314012, LOC106314043,
LOC106314217, LOC106314289, LOC106314338, LOC106314599, LOC106314617, LOC106314791, LOC106314937, LOC106314967, LOC106315029, LOC106315128, LOC106315136, LOC106315238, LOC106315302, LOC106315307, LOC106315384, LOC106315406, LOC106315442, LOC106315476, LOC106315482, LOC106315491, LOC106315502, LOC106315507, LOC106315542, LOC106315547, LOC106315567,
LOC106315569, LOC106315585, LOC106315608, LOC106315633, LOC106315663, LOC106315713, LOC106315717, LOC106315736, LOC106315744, LOC106315748, LOC106315756, LOC106315768, LOC106315798, LOC106315803, LOC106315812, LOC106315813, LOC106315843, LOC106315848, LOC106315868, LOC106315869, LOC106315926, LOC106315946, LOC106316078, LOC106316090, LOC106316094,
LOC106316155, LOC106316221, LOC106316340, LOC106316344, LOC106316429, LOC106316433, LOC106316452, LOC106316523, LOC106316546, LOC106316661, LOC106316709, LOC106316723, LOC106316800, LOC106316815, LOC106316825, LOC106316853, LOC106316856, LOC106316906, LOC106316966, LOC106317054, LOC106317063, LOC106317067, LOC106317125, LOC106317231, LOC106317301,
LOC106317325, LOC106317381, LOC106317388, LOC106317408, LOC106317520, LOC106317591, LOC106317633, LOC106317636, LOC106317655, LOC106317722, LOC106317724, LOC106317731, LOC106317735, LOC106317743, LOC106317773, LOC106317828, LOC106317834, LOC106317870, LOC106317895, LOC106317925, LOC106317926, LOC106317937, LOC106317974, LOC106318001, LOC106318013,
LOC106318016, LOC106318035, LOC106318036, LOC106318045, LOC106318049, LOC106318062, LOC106318065, LOC106318072, LOC106318089, LOC106318100, LOC106318104, LOC106318107, LOC106318108, LOC106318117, LOC106318124, LOC106318125, LOC106318144, LOC106318158, LOC106318175, LOC106318214, LOC106318215, LOC106318225, LOC106318231, LOC106318239, LOC106318240,
LOC106318245, LOC106318250, LOC106318264, LOC106318298, LOC106318308, LOC106318313, LOC106318339, LOC106318349, LOC106318361, LOC106318362, LOC106318418, LOC106318422, LOC106318477, LOC106318478, LOC106318521, LOC106318558, LOC106318559, LOC106318567, LOC106318631, LOC106318650, LOC106318652, LOC106318662, LOC106318677, LOC106318711, LOC106318748,
LOC106318762, LOC106318819, LOC106318865, LOC106318894, LOC106318932, LOC106318934, LOC106318952, LOC106318953, LOC106318954, LOC106318965, LOC106318986, LOC106318994, LOC106319003, LOC106319024, LOC106319030, LOC106319034, LOC106319038, LOC106319054, LOC106319071, LOC106319093, LOC106319135, LOC106319156, LOC106319161, LOC106319196, LOC106319198,
LOC106319205, LOC106319210, LOC106319212, LOC106319229, LOC106319248, LOC106319261, LOC106319266, LOC106319281, LOC106319282, LOC106319291, LOC106319298, LOC106319300, LOC106319311, LOC106319312, LOC106319316, LOC106319319, LOC106319326, LOC106319333, LOC106319357, LOC106319385, LOC106319400, LOC106319426, LOC106319443, LOC106319448, LOC106319456,
LOC106319467, LOC106319478, LOC106319494, LOC106319513, LOC106319517, LOC106319527, LOC106319554, LOC106319573, LOC106319575, LOC106319598, LOC106319691, LOC106319707, LOC106319764, LOC106319777, LOC106319781, LOC106319782, LOC106319877, LOC106320021, LOC106320078, LOC106320090, LOC106320108, LOC106320154, LOC106320183, LOC106320190, LOC106320214,
LOC106320215, LOC106320264, LOC106320288, LOC106320311, LOC106320339, LOC106320353, LOC106320402, LOC106320422, LOC106320481, LOC106320483, LOC106320488, LOC106320560, LOC106320587, LOC106320588, LOC106320599, LOC106320686, LOC106320716, LOC106320722, LOC106320733, LOC106320980, LOC106321206, LOC106321220, LOC106321516, LOC106321815, LOC106321931,
LOC106322088, LOC106322442, LOC106322447, LOC106322454, LOC106322536, LOC106322546, LOC106322567, LOC106322582, LOC106322622, LOC106322624, LOC106322634, LOC106322685, LOC106322712, LOC106322746, LOC106322756, LOC106322778, LOC106322785, LOC106322796, LOC106322800, LOC106322833, LOC106322862, LOC106322871, LOC106322971, LOC106323056, LOC106323094,
LOC106323122, LOC106323138, LOC106323199, LOC106323235, LOC106323237, LOC106323259, LOC106323271, LOC106323294, LOC106323441, LOC106323692, LOC106323698, LOC106323727, LOC106323778, LOC106323816, LOC106323870, LOC106323975, LOC106324096, LOC106324136, LOC106324226, LOC106324358, LOC106324623, LOC106324655, LOC106324688, LOC106324694, LOC106324695,
LOC106324703, LOC106324711, LOC106324746, LOC106324785, LOC106324819, LOC106324830, LOC106324839, LOC106324880, LOC106324933, LOC106325019, LOC106325051, LOC106325112, LOC106325137, LOC106325187, LOC106325249, LOC106325380, LOC106325408, LOC106325530, LOC106325545, LOC106325572, LOC106325591, LOC106325645, LOC106325662, LOC106325691, LOC106325793,
LOC106325796, LOC106325836, LOC106325851, LOC106325907, LOC106325927, LOC106325971, LOC106326092, LOC106326149, LOC106326203, LOC106326233, LOC106326344, LOC106326369, LOC106326376, LOC106326442, LOC106326469, LOC106326470, LOC106326480, LOC106326494, LOC106326578, LOC106326640, LOC106326679, LOC106326714, LOC106326716, LOC106326718, LOC106326726,
LOC106326736, LOC106326797, LOC106326811, LOC106326815, LOC106326880, LOC106326907, LOC106326932, LOC106326962, LOC106326972, LOC106326976, LOC106326990, LOC106327077, LOC106327098, LOC106327119, LOC106327177, LOC106327185, LOC106327213, LOC106327222, LOC106327229, LOC106327254, LOC106327270, LOC106327291, LOC106327295, LOC106327329, LOC106327330,
LOC106327377, LOC106327459, LOC106327494, LOC106327521, LOC106327524, LOC106327618, LOC106327658, LOC106327660, LOC106327684, LOC106327779, LOC106327797, LOC106327820, LOC106327874, LOC106327907, LOC106327932, LOC106327963, LOC106327998, LOC106328010, LOC106328011, LOC106328020, LOC106328026, LOC106328130, LOC106328178, LOC106328179, LOC106328296,
LOC106328309, LOC106328406, LOC106328437, LOC106328438, LOC106328492, LOC106328600, LOC106328755, LOC106328758, LOC106328811, LOC106328825, LOC106328860, LOC106328886, LOC106328963, LOC106328986, LOC106329000, LOC106329007, LOC106329157, LOC106329207, LOC106329243, LOC106329315, LOC106329325, LOC106329335, LOC106329360, LOC106329365, LOC106329448,
LOC106329473, LOC106329482, LOC106329528, LOC106329535, LOC106329551, LOC106329615, LOC106329715, LOC106329787, LOC106329853, LOC106329926, LOC106329934, LOC106329991, LOC106330047, LOC106330058, LOC106330093, LOC106330169, LOC106330217, LOC106330221, LOC106330267, LOC106330290, LOC106330406, LOC106330452, LOC106330557, LOC106330788, LOC106330795,
LOC106330855, LOC106330924, LOC106330946, LOC106331029, LOC106331120, LOC106331237, LOC106331259, LOC106331264, LOC106331276, LOC106331279, LOC106331345, LOC106331370, LOC106331388, LOC106331434, LOC106331491, LOC106331492, LOC106331503, LOC106331506, LOC106331508, LOC106331510, LOC106331569, LOC106331593, LOC106331595, LOC106331610, LOC106331631,
LOC106331667, LOC106331675, LOC106331686, LOC106331691, LOC106331699, LOC106331709, LOC106331715, LOC106331738, LOC106331745, LOC106331763, LOC106331769, LOC106331789, LOC106331833, LOC106331983, LOC106331987, LOC106332091, LOC106332107, LOC106332146, LOC106332200, LOC106332206, LOC106332232, LOC106332251, LOC106332285, LOC106332409, LOC106332427,
LOC106332433, LOC106332497, LOC106332560, LOC106332590, LOC106332711, LOC106332724, LOC106332752, LOC106332755, LOC106332776, LOC106332812, LOC106332834, LOC106332852, LOC106332987, LOC106332990, LOC106333057, LOC106333067, LOC106333132, LOC106333149, LOC106333157, LOC106333213, LOC106333247, LOC106333355, LOC106333358, LOC106333359, LOC106333454,
LOC106333566, LOC106333670, LOC106333730, LOC106333769, LOC106333782, LOC106333809, LOC106333835, LOC106333884, LOC106333933, LOC106333939, LOC106333941, LOC106333984, LOC106333991, LOC106334090, LOC106334100, LOC106334268, LOC106334304, LOC106334379, LOC106334430, LOC106334445, LOC106334452, LOC106334453, LOC106334458, LOC106334460, LOC106334476,
LOC106334484, LOC106334536, LOC106334540, LOC106334578, LOC106334597, LOC106334624, LOC106334655, LOC106334662, LOC106334669, LOC106334686, LOC106334721, LOC106334756, LOC106334781, LOC106334846, LOC106334850, LOC106334910, LOC106334965, LOC106334989, LOC106335033, LOC106335036, LOC106335046, LOC106335053, LOC106335060, LOC106335064, LOC106335080,
LOC106335083, LOC106335087, LOC106335090, LOC106335091, LOC106335114, LOC106335150, LOC106335163, LOC106335165, LOC106335179, LOC106335247, LOC106335297, LOC106335309, LOC106335331, LOC106335334, LOC106335365, LOC106335403, LOC106335470, LOC106335533, LOC106335569, LOC106335599, LOC106335600, LOC106335608, LOC106335625, LOC106335629, LOC106335635,
LOC106335653, LOC106335671, LOC106335726, LOC106335760, LOC106335787, LOC106335795, LOC106335860, LOC106335960, LOC106336010, LOC106336011, LOC106336016, LOC106336023, LOC106336048, LOC106336075, LOC106336129, LOC106336149, LOC106336171, LOC106336172, LOC106336175, LOC106336234, LOC106336251, LOC106336272, LOC106336277, LOC106336315, LOC106336338,
LOC106336395, LOC106336418, LOC106336424, LOC106336459, LOC106336478, LOC106336484, LOC106336504, LOC106336513, LOC106336584, LOC106336592, LOC106336606, LOC106336655, LOC106336656, LOC106336776, LOC106336865, LOC106336911, LOC106336919, LOC106337008, LOC106337067, LOC106337096, LOC106337097, LOC106337102, LOC106337111, LOC106337155, LOC106337179,
LOC106337192, LOC106337196, LOC106337253, LOC106337284, LOC106337298, LOC106337302, LOC106337307, LOC106337354, LOC106337375, LOC106337396, LOC106337409, LOC106337447, LOC106337471, LOC106337478, LOC106337503, LOC106337527, LOC106337613, LOC106337634, LOC106337678, LOC106337680, LOC106337701, LOC106337737, LOC106337763, LOC106337822, LOC106337884,
LOC106337897, LOC106337979, LOC106338170, LOC106338353, LOC106338539, LOC106338582, LOC106338597, LOC106338641, LOC106338644, LOC106338670, LOC106338746, LOC106338768, LOC106338899, LOC106338915, LOC106338976, LOC106339066, LOC106339120, LOC106339162, LOC106339168, LOC106339176, LOC106339196, LOC106339337, LOC106339364, LOC106339365, LOC106339392,
LOC106339408, LOC106339418, LOC106339448, LOC106339474, LOC106339518, LOC106339520, LOC106339544, LOC106339793, LOC106339810, LOC106339850, LOC106339979, LOC106340068, LOC106340080, LOC106340175, LOC106340301, LOC106340323, LOC106340543, LOC106340784, LOC106340936, LOC106341079, LOC106341093, LOC106341201, LOC106341252, LOC106341287, LOC106341343,
LOC106341402, LOC106341490, LOC106341543, LOC106341565, LOC106341572, LOC106341601, LOC106341691, LOC106341700, LOC106341723, LOC106341740, LOC106341769, LOC106341773, LOC106341874, LOC106341894, LOC106341898, LOC106341904, LOC106341915, LOC106341925, LOC106341945, LOC106341960, LOC106341975, LOC106341994, LOC106342005, LOC106342015, LOC106342016,
LOC106342043, LOC106342068, LOC106342105, LOC106342132, LOC106342190, LOC106342255, LOC106342359, LOC106342401, LOC106342407, LOC106342409, LOC106342412, LOC106342413, LOC106342463, LOC106342494, LOC106342524, LOC106342546, LOC106342594, LOC106342595, LOC106342603, LOC106342604, LOC106342637, LOC106342691, LOC106342697, LOC106342731, LOC106342824,
LOC106342892, LOC106342983, LOC106343086, LOC106343109, LOC106343136, LOC106343147, LOC106343164, LOC106343166, LOC106343180, LOC106343316, LOC106343334, LOC106343341, LOC106343397, LOC106343420, LOC106343477, LOC106343485, LOC106343487, LOC106343509, LOC106343510, LOC106343515, LOC106343519, LOC106343580, LOC106343588, LOC106343602, LOC106343707,
LOC106343715, LOC106343725, LOC106343837, LOC106343897, LOC106343915, LOC106343961, LOC106343982, LOC106343991, LOC106344008, LOC106344015, LOC106344019, LOC106344044, LOC106344272, LOC106344282, LOC106344333, LOC106344353, LOC106344393, LOC106344456, LOC106344562, LOC106344568, LOC106344570, LOC106344572, LOC106344592, LOC106344642, LOC106344654,
LOC106344850, LOC106344878, LOC106344884, LOC106344928, LOC106344967, LOC106344997, LOC106344998, LOC106345008, LOC106345082, orf100b, orf116, TRNAA-AGC, TRNAA-UGC, TRNAE-UUC, TRNAF-GAA, TRNAG-UCC, TRNAH-GUG, TRNAL-AAG, TRNAL-CAG, TRNAP-UGG, TRNAQ-CUG, TRNAR-ACG, TRNAR-CCU, TRNAS-AGA, TRNAS-GCU,
TRNAT-AGU, TRNAT-CGU, TRNAT-UGU, TRNAV-AAC, TRNAV-CAC, TRNAW-CCA
